One subsystem of 2027290.27 (emmamglass/ProbioticsAndWomensHealth), a genome-scale metabolic model of Providencia huaxiensis: 18 reactions and 26 genes.
The model file names no subsystems; reactions are grouped by the subsystem or pathway that their identifiers have in BiGG, VMH, KEGG or MetaCyc, so a group may be only a fragment of its pathway.
The model names genes by KEGG entries, such as prq:CYG50_06805. These are probably homologs, not this organism's own genes.

1. D-Lactaldehyde Dehydrogenase, EC 1.1.1.21, 1.1.1.78, 1.1.1.79
   D-Lactaldehyde + NAD <=> NADH + H+ + 2-Oxopropanal  (cytosol)
   Genes: prq:CYG50_06805

2. (R)-S-Lactoylglutathione methylglyoxal-lyase (isomerizing), EC 4.4.1.5
   (R)-S-Lactoylglutathione <=> GSH + 2-Oxopropanal  (cytosol)
   Genes: prq:CYG50_07355 or gte:GTCCBUS3UF5_15690

3. Glyoxalase Ii, EC 3.1.2.6
   H2O + (R)-S-Lactoylglutathione <=> GSH + H+ + D-Lactate  (cytosol)
   Genes: cjt:EG359_09395 or prq:CYG50_11770 or prq:CYG50_09335

4. D-Lactate Dehydrogenase, EC 1.1.1.28
   NAD + D-Lactate <=> NADH + Pyruvate + H+  (cytosol)
   Genes: prq:CYG50_06145 or prq:CYG50_03140

5. NTP:pyruvate O2-phosphotransferase, EC 2.7.1.40
   NTP + Pyruvate <=> NDP + Phosphoenolpyruvate + H+  (cytosol)
   Genes: prq:CYG50_07425 or prq:CYG50_06330

6. Phosphoenolpyruvate Carboxylase, EC 4.1.1.31
   H2O + CO2 + Phosphoenolpyruvate <=> Phosphate + Oxaloacetate + H+  (cytosol)
   Genes: prq:CYG50_17150

7. (S)-Malate:(acceptor) oxidoreductase, EC 1.1.5.4
   FAD + L-Malate <=> Oxaloacetate + FADH2  (cytosol)
   Genes: prq:CYG50_18015

8. Pyruvate Formate Lyase, EC 2.3.1.54
   CoA + Pyruvate <=> Acetyl-CoA + Formate  (cytosol)
   Genes: cbn:CbC4_2142 or prq:CYG50_09525 or bhud:A6A11_07110

9. Acetyl-CoA:propanoate CoA-transferase, EC 2.8.3.1
   Acetyl-CoA + Propionate <=> Acetate + Propionyl-CoA  (cytosol)
   Genes: prq:CYG50_18790

10. Pyruvate:Ubiquinone Oxidoreductase, EC 1.2.5.1
   Ferricytochrome b1 + H2O + Pyruvate <=> Ferrocytochrome b1 + CO2 + Acetate + 2 H+  (cytosol)
   Genes: prq:CYG50_15000

11. ATP:acetate adenylyltransferase, EC 6.2.1.1
   ATP + Acetate => Acetyl adenylate + PPi  (cytosol)
   Genes: tth:TT_C0885 or prq:CYG50_15825

12. Acetyl Adenylate:Coa Acetyltransferase, EC 6.2.1.1
   CoA + Acetyl adenylate <=> AMP + Acetyl-CoA + H+  (cytosol)
   Genes: tth:TT_C0885 or prq:CYG50_15825

13. Malate Synthase, EC 2.3.3.9, 4.1.3.2
   H2O + Acetyl-CoA + Glyoxalate => CoA + H+ + L-Malate  (cytosol)
   Genes: prq:CYG50_14015

14. Malate Dehydrogenase (Oxaloacetate Decarboxylating) (Nadp+), EC 1.1.1.40
   NADP + L-Malate <=> NADPH + CO2 + Pyruvate  (cytosol)
   Genes: prq:CYG50_04030

15. 'malic' enzyme, EC 1.1.1.38, 1.1.1.39
   NAD + L-Malate <=> NADH + CO2 + Pyruvate  (cytosol)
   Genes: prq:CYG50_09920

16. ATP:pyruvate, water phosphotransferase, EC 2.7.9.2
   H2O + ATP + Pyruvate => Phosphate + AMP + Phosphoenolpyruvate + 3 H+  (cytosol)
   Genes: prq:CYG50_07490

17. Acylphosphatase, EC 3.6.1.7
   H2O + Acetylphosphate => Phosphate + Acetate + H+  (cytosol)
   Genes: prq:CYG50_09185 or ngl:RG1141_CH07310

18. (S)-Lactate:oxygen 2-oxidoreductase(decarboxylating), EC 1.13.12.4
   O2 + L-Lactate => H2O + CO2 + Acetate  (cytosol)
   Genes: spae:E2C16_10890

Genes: prq:CYG50_07425, prq:CYG50_06330, cbn:CbC4_2142, prq:CYG50_09525, bhud:A6A11_07110, prq:CYG50_15000, prq:CYG50_06805, prq:CYG50_07355, gte:GTCCBUS3UF5_15690, prq:CYG50_06145, prq:CYG50_03140, prq:CYG50_18790, prq:CYG50_14015, tth:TT_C0885, prq:CYG50_15825, cjt:EG359_09395, prq:CYG50_11770, prq:CYG50_09335, prq:CYG50_09185, ngl:RG1141_CH07310, prq:CYG50_04030, prq:CYG50_18015, prq:CYG50_09920, spae:E2C16_10890, prq:CYG50_17150, prq:CYG50_07490

Subsystem: Pyruvate metabolism